# Cysteine and methionine metabolism - Lactobacillus mulieris
KEGG pathway lmul00270
Organism: Lactobacillus mulieris (Prokaryotes > Bacteria > Bacilli > Lactobacillus)
Projected from a reference pathway through KEGG orthologs, so not all of it need apply to this organism.
Only part of this genome's gene assignments is listed here.
Class: Metabolism > Amino acid metabolism

[Methionine degradation (module M00035, partly present)]
1. L-Methionine => S-Adenosyl-L-methionine. Orthophosphate + Diphosphate + S-Adenosyl-L-methionine <=> ATP + L-Methionine + H2O (R00177, EC 2.5.1.6). Catalysed by S-adenosylmethionine synthetase: metK (PUW59_07405).
2. S-Adenosyl-L-methionine => S-Adenosyl-L-homocysteine. S-Adenosyl-L-methionine + DNA cytosine <=> S-Adenosyl-L-homocysteine + 5-Methylcytosine in DNA (R04858, EC 2.1.1.37). Catalysed by DNA (cytosine-5)-methyltransferase 1: PUW59_00125.
3. S-Adenosyl-L-homocysteine => L-Homocysteine. Reaction R00192.
4. L-Serine + L-Homocysteine => L-Cystathionine. Reaction R01290.

[Further reactions]
- 5'-Methylthioadenosine => 5-Methylthio-D-ribose. 5'-Methylthioadenosine + H2O <=> Adenine + 5-Methylthio-D-ribose (R01401, EC 3.2.2.9). Catalysed by adenosylhomocysteine nucleosidase: PUW59_03235.
- L-Cystathionine => L-Homocysteine. L-Cystathionine + H2O <=> L-Homocysteine + Ammonia + Pyruvate (R01286, EC 4.4.1.13). Catalysed by cysteine-S-conjugate beta-lyase: PUW59_00175; cysteine-S-conjugate beta-lyase: PUW59_01585.
- S-Adenosyl-L-homocysteine => S-Ribosyl-L-homocysteine. S-Adenosyl-L-homocysteine + H2O <=> S-Ribosyl-L-homocysteine + Adenine (R00194, EC 3.2.2.9). Catalysed by adenosylhomocysteine nucleosidase: PUW59_03235.
- L-Cysteine <=> Pyruvate. L-Cysteine + H2O <=> Hydrogen sulfide + Pyruvate + Ammonia (R00782, EC 4.4.1.13). Catalysed by cysteine-S-conjugate beta-lyase: PUW59_00175; cysteine-S-conjugate beta-lyase: PUW59_01585.
- Mercaptopyruvate => 3-Mercaptolactate. 3-Mercaptolactate + NAD+ <=> Mercaptopyruvate + NADH + H+ (R03104, EC 1.1.1.27). Catalysed by L-lactate dehydrogenase: PUW59_01435, PUW59_04935.
- L-Cystine => Thiocysteine. L-Cystine + H2O <=> Pyruvate + Ammonia + Thiocysteine (R02408, EC 4.4.1.13). Catalysed by cysteine-S-conjugate beta-lyase: PUW59_00175; cysteine-S-conjugate beta-lyase: PUW59_01585.
- L-Serine => Dehydroalanine. L-Serine <=> Dehydroalanine + H2O (R00590, EC 4.3.1.17). Catalysed by L-serine dehydratase: sdaAA (PUW59_00395).
